Pathway: Other glycan degradation - Flavihumibacter fluvii
KEGG pathway flc00511
Organism: Flavihumibacter fluvii (Prokaryotes > Bacteria > Bacteroidota > Flavihumibacter)
The steps and any description are KEGG's general ones. This genome's genes are matched to them by orthology.
Class: Metabolism > Glycan biosynthesis and metabolism

Genes:
* KJS93_18400: glycoside hydrolase [K01186; EC 3.2.1.18]
* KJS93_12235: DUF4981 domain-containing protein [K01190; EC 3.2.1.23]
* KJS93_07380: beta-N-acetylhexosaminidase [K12373; EC 3.2.1.52]
* KJS93_09775: beta-N-acetylhexosaminidase [K12373; EC 3.2.1.52]
* KJS93_12290: carbohydate-binding domain-containing protein [K12373; EC 3.2.1.52]
* KJS93_18135: beta-N-acetylhexosaminidase [K12373; EC 3.2.1.52]
* KJS93_18375: family 20 glycosylhydrolase [K12373; EC 3.2.1.52]
* KJS93_18750: beta-N-acetylhexosaminidase [K12373; EC 3.2.1.52]
* KJS93_05280: family 20 glycosylhydrolase [K12373; EC 3.2.1.52]
* KJS93_05450: beta-N-acetylhexosaminidase [K12373; EC 3.2.1.52]
* KJS93_10105: alpha-L-fucosidase [K01206; EC 3.2.1.51]
* KJS93_11510: alpha-L-fucosidase [K01206; EC 3.2.1.51]
* KJS93_13310: alpha-L-fucosidase [K01206; EC 3.2.1.51]
* KJS93_15085: alpha-L-fucosidase [K01206; EC 3.2.1.51]
* KJS93_02895: alpha-L-fucosidase [K01206; EC 3.2.1.51]
* KJS93_03875: alpha-L-fucosidase [K01206; EC 3.2.1.51]
* KJS93_12995: glycoside hydrolase family 95 protein [K15923; EC 3.2.1.51]
* KJS93_15095: glycoside hydrolase family 95 protein [K15923; EC 3.2.1.51]
* KJS93_01875: glycoside hydrolase family 95 protein [K15923; EC 3.2.1.51]
* KJS93_15515: N(4)-(beta-N-acetylglucosaminyl)-L-asparaginase [K01444; EC 3.5.1.26]
* KJS93_19135: glucosylceramidase [K01201; EC 3.2.1.45]
